EMBL GEMs Nonlabens sediminis NBRC 100970: Reactions with no subsystem
Organism: Nonlabens sediminis NBRC 100970
17 reactions and 10 genes.

1. Arsenate reductase (thioredoxin), EC 1.20.4.4
   Arsenate + Reduced thioredoxin => Arsenite + H2O + Oxidized thioredoxin  (cytosol)
   Genes: WP_085774173.1

2. 4 carboxymuconolactone decarboxylase, EC 4.1.1.44
   4-Carboxymuconolactone => CO2 + H+ + 5-Oxo-4,5-dihydrofuran-2-acetate  (cytosol)
   Genes: WP_060524643.1

3. Oxygen Independent coproporphyrinogen-III oxidase
   2 S-Adenosyl-L-methionine + Coproporphyrinogen III + 2 NADPH + 2 Ferredoxin (oxidized form 4:2) => 2 CO2 + 2 5'-Deoxyadenosine + 2 H+ + 2 L-Methionine + 2 NADP+ + Protoporphyrinogen IX + 2 Ferredoxin (reduced form 4:2)  (cytosol)
   Genes: WP_085775381.1

4. Biomass reaction
   0.000215957 10-Formyltetrahydrofolate + 0.497466 L-Alanine + 0.000215957 S-Adenosyl-L-methionine + 0.286451 L-Arginine + 0.233442 L-Asparagine + 0.233442 L-Aspartate + 52.4155 ATP + 0.00504062 Calcium + 0.00504062 Chloride + 0.000557809 CoA + 9.68419e-05 Co2+ + 0.129292 CTP + 0.000686609 Cu2+ + 0.0886878 L-Cysteine + 0.0253397 DATP + 0.0261638 DCTP + 0.0261638 DGTP + 0.0253397 DTTP + 0.000215957 FAD + 0.00650293 Fe2+ + 0.00756142 Fe3+ + 0.254849 L-Glutamine + 0.254849 L-Glutamate + 0.59329 Glycine + 0.208303 GTP + 47.0666 H2O + 0.0917461 L-Histidine + 0.281354 L-Isoleucine + 0.189029 Potassium + 0.436303 L-Leucine + 0.332324 L-Lysine + 0.148832 L-Methionine + 0.00840103 Magnesium + 0.000215957 5,10-Methylenetetrahydrofolate + 0.000669178 Mn2+ + 9.68419e-05 Menaquinol 8 + 0.00177318 NAD+ + 0.000432883 NADP+ + 0.179414 L-Phenylalanine + 0.214074 L-Proline + 0.000215957 Pyridoxal 5'-phosphate + 0.000215957 Riboflavin + 0.208977 L-Serine + 0.004201 Sulfate + 0.000215957 5,6,7,8-Tetrahydrofolate + 0.000215957 Thiamine diphosphate + 0.245675 L-Threonine + 0.0550478 L-Tryptophan + 0.133541 L-Tyrosine + 0.0968419 Undecaprenyl-diphospho-N-acetylmuramoyl-(N-acetylglucosamine)-L-ala-D-glu-meso-2,6-diaminopimeloyl-D-ala-D-ala + 0.139553 UTP + 0.409798 L-Valine + 0.000330231 Zinc => 52.2462 ADP + 52.2462 H+ + 52.242 Phosphate + 0.749462 Diphosphate  (cytosol)

5. Cysteine transaminase irreversible, EC 2.6.1.3
   L-Glutamate + Mercaptopyruvate => 2-Oxoglutarate + L-Cysteine  (cytosol)

6. Cystathionine b synthase
   L-Homocysteine + L-Serine => H2O + L Cystathionine  (cytosol)

7. Cystathionine g lyase
   H2O + L Cystathionine => 2-Oxobutanoate + L-Cysteine + Ammonium  (cytosol)
   Genes: WP_085775564.1

8. 3 hydroxyacyl CoA dehydratase  3 hydroxydodecanoyl CoA
   (S)-3-Hydroxydodecanoyl-CoA <=> H2O + Trans Dodec 2 enoyl CoA  (cytosol)

9. 3 hydroxyacyl CoA dehydrogenase  acetoacetyl CoA
   Acetoacetyl-CoA + H+ + NADH <=> NAD+ + S 3 Hydroxybutyryl CoA  (cytosol)
   Genes: WP_085774449.1 or WP_085775673.1

10. 3 hydroxyacyl CoA dehydratase  3 hydroxybutanoyl CoA
   S 3 Hydroxybutyryl CoA <=> Crotonoyl-CoA + H2O  (cytosol)

11. Hydroxymethylglutaryl CoA synthase (ir), EC 2.3.3.10
   Acetoacetyl-CoA + Acetyl-CoA + H2O => CoA + H+ + Hydroxymethylglutaryl CoA  (cytosol)

12. Hydroxymethylglutaryl CoA reductase (ir), EC 1.1.1.34
   2 H+ + 2 NADPH + Hydroxymethylglutaryl CoA => CoA + 2 NADP+ + R Mevalonate  (cytosol)
   Genes: WP_085775247.1

13. HOPNTAL3, EC 4.1.3.39
   4-Hydroxy-2-oxopentanoate => Acetaldehyde + Pyruvate  (cytosol)

14. IMP cyclohydrolase, EC 3.5.4.10
   5-Formamido-1-(5-phospho-D-ribosyl)imidazole-4-carboxamide => H2O + IMP  (cytosol)
   Genes: WP_085775283.1

15. Phosphoglycerate kinase
   3-Phospho-D-glyceroyl phosphate + ADP <=> 3-Phospho-D-glycerate + ATP  (cytosol)
   Genes: WP_042276749.1

16. Phosphoglycerate mutase, EC 5.4.2.12
   3-Phospho-D-glycerate <=> D-Glycerate 2-phosphate  (cytosol)
   Genes: WP_085775246.1

17. Phosphonate hydrogenase (periplasm)
   H2O + Phosphonate => H2 + Phosphate  (periplasm)